One subsystem of EMBL GEMs Mediterranea massiliensis Marseille P2645, a genome-scale metabolic model of Mediterranea massiliensis Marseille P2645: 18 reactions and 21 genes.
The model file names no subsystems; reactions are grouped by the subsystem or pathway that their identifiers have in BiGG, VMH, KEGG or MetaCyc, so a group may be only a fragment of its pathway.

1. Alcohol dehydrogenase (ethanol, NADP), EC 1.1.1.1, 1.1.1.184, 1.1.1.2
   Ethanol + Nicotinamide adenine dinucleotide phosphate <=> Acetaldehyde + H+ + Nicotinamide adenine dinucleotide phosphate - reduced  (cytosol)
   Genes: BQ7483_RS08790 [WP_072545625_1]

2. Enolase, EC 4.2.1.11
   D-Glycerate 2-phosphate <=> H2O + Phosphoenolpyruvate  (cytosol)
   Genes: eno [WP_022019484_1]

3. Pyruvate kinase, EC 2.7.1.40
   ADP + H+ + Phosphoenolpyruvate => ATP + Pyruvate  (cytosol)
   Genes: pyk [WP_022020203_1] or fabF [WP_072546352_1]

4. Glucose 6 phosphate isomerase, EC 5.3.1.9
   Beta D glucose 6 phosphate <=> D-Fructose 6-phosphate  (cytosol)

5. Fructose 6-phosphate aldolase, EC 4.1.2
   D-Fructose 6-phosphate <=> Dihydroxyacetone + Glyceraldehyde 3-phosphate  (cytosol)

6. Fructose-bisphosphate aldolase, EC 4.1.2.13
   D-Fructose 1,6-bisphosphate <=> Dihydroxyacetone phosphate + Glyceraldehyde 3-phosphate  (cytosol)
   Genes: BQ7483_RS09465 [WP_022019438_1]

7. Triose-phosphate isomerase, EC 5.3.1.1
   Dihydroxyacetone phosphate <=> Glyceraldehyde 3-phosphate  (cytosol)
   Genes: WP_022021163.1 or tpiA [WP_072546115_1]

8. Glyceraldehyde-3-phosphate dehydrogenase, EC 1.2.1.59
   Glyceraldehyde 3-phosphate + Nicotinamide adenine dinucleotide + Phosphate <=> 3-Phospho-D-glyceroyl phosphate + H+ + Nicotinamide adenine dinucleotide - reduced  (cytosol)
   Genes: gap [WP_072544605_1]

9. Phosphoglycerate kinase, EC 2.7.2.3
   3-Phospho-D-glycerate + ATP <=> 3-Phospho-D-glyceroyl phosphate + ADP  (cytosol)
   Genes: WP_022021163.1

10. Phosphofructokinase, EC 2.7.1.11
   ATP + D-Fructose 6-phosphate => ADP + D-Fructose 1,6-bisphosphate + H+  (cytosol)
   Genes: pfkA [WP_072545935_1] or BQ7483_RS14340 [WP_072546354_1]

11. Fructose-bisphosphatase, EC 3.1.3.11
   D-Fructose 1,6-bisphosphate + H2O => D-Fructose 6-phosphate + Phosphate  (cytosol)
   Genes: BQ7483_RS10155 [WP_022020654_1]

12. Phosphofructokinase (ppi-dependent, EC 2.7.1.90
   D-Fructose 6-phosphate + Diphosphate => D-Fructose 1,6-bisphosphate + H+ + Phosphate  (cytosol)
   Genes: BQ7483_RS01570 [WP_072544599_1]

13. Glucose-6-phosphate isomerase, EC 5.3.1.9
   D-Glucose 6-phosphate <=> D-Fructose 6-phosphate  (cytosol)
   Genes: BQ7483_RS01330 [WP_022021158_1]

14. Glycine-cleavage complex, EC 1.8.1.4
   Nicotinamide adenine dinucleotide + Dihydrolipolprotein => H+ + Nicotinamide adenine dinucleotide - reduced + Lipoylprotein  (cytosol)
   Genes: lpdA [WP_072546431_1]

15. Glycogen phosphorylase
   Glycogen + Phosphate => D-Glucose 1-phosphate  (cytosol)
   Genes: BQ7483_RS01530 [WP_072544594_1] or BQ7483_RS09970 [WP_072545762_1]

16. Phosphoglycerate mutase, EC 5.4.2.12
   D-Glycerate 2-phosphate <=> 3-Phospho-D-glycerate  (cytosol)
   Genes: BQ7483_RS00495 [WP_022020300_1] or BQ7483_RS15745 [WP_072546539_1] or gpmI [WP_072546626_1]

17. Glucose-6-phosphate phosphatase, EC 3.1.3.9
   D-Glucose 6-phosphate + H2O => D-Glucose + Phosphate  (cytosol)
   Genes: BQ7483_RS12485 [WP_072546104_1]

18. Hexokinase (D-glucose:ATP), EC 2.7.1.2
   ATP + D-Glucose => ADP + D-Glucose 6-phosphate + H+  (cytosol)
   Genes: BQ7483_RS04380 [WP_072544915_1]

Subsystem: Glycolysis / Gluconeogenesis